Pathway: Tyrosine metabolism - Hippocampus comes (tiger tail seahorse)
KEGG pathway hcq00350
Organism: Hippocampus comes (tiger tail seahorse) (Eukaryotes > Animals > Fishes > other Teleostei)
Projected from a reference pathway through KEGG orthologs, so not all of it need apply to this organism.
Class: Metabolism > Amino acid metabolism

Tyrosine degradation, tyrosine => homogentisate (module M00044, complete in this genome):
Step 1: L-Tyrosine => 3-(4-Hydroxyphenyl)pyruvate. L-Tyrosine + 2-Oxoglutarate <=> 3-(4-Hydroxyphenyl)pyruvate + L-Glutamate (R00734, EC 2.6.1.1, 2.6.1.5). Catalysed by tyrosine aminotransferase: tat (109513048); aspartate aminotransferase, cytoplasmic: 109511472, got1 (109512731); aspartate aminotransferase, mitochondrial: got2b (109525981). Alternatively: L-Tyrosine + H2O + Oxygen <=> 3-(4-Hydroxyphenyl)pyruvate + Ammonia + Hydrogen peroxide (R00729, EC 1.4.3.2). Catalysed by L-amino-acid oxidase: il4i1 (109510681).
Step 2: 3-(4-Hydroxyphenyl)pyruvate => Homogentisate. 3-(4-Hydroxyphenyl)pyruvate + Oxygen <=> Homogentisate + CO2 (R02521, EC 1.13.11.27). Catalysed by 4-hydroxyphenylpyruvate dioxygenase: hpdb (109511580), hpda (109531114).
Step 3: Homogentisate => 4-Maleylacetoacetate. Homogentisate + Oxygen <=> 4-Maleylacetoacetate (R02519, EC 1.13.11.5). Catalysed by homogentisate 1,2-dioxygenase: hgd (109512051).
Step 4: 4-Maleylacetoacetate <=> 4-Fumarylacetoacetate (R03181, EC 5.2.1.2). Catalysed by maleylacetoacetate isomerase: 109513195, gstz1 (109513196).
Step 5: 4-Fumarylacetoacetate => Acetoacetate + Fumarate. Acetoacetate + Fumarate <=> 4-Fumarylacetoacetate + H2O (R01364, EC 3.7.1.2). Catalysed by fumarylacetoacetase: fah (109508200).

Catecholamine biosynthesis, tyrosine => dopamine => noradrenaline => adrenaline (module M00042, complete in this genome):
Step 1: L-Tyrosine => 3,4-Dihydroxy-L-phenylalanine. L-Tyrosine + Oxygen <=> 3,4-Dihydroxy-L-phenylalanine + H2O (R00731, EC 1.14.18.1). Catalysed by tyrosinase: 109509733, tyr (109525374). Alternatively: Tetrahydrobiopterin + L-Tyrosine + Oxygen <=> 3,4-Dihydroxy-L-phenylalanine + Dihydrobiopterin + H2O (R01815, EC 1.14.16.2). Catalysed by tyrosine 3-monooxygenase: th2 (109530099), th (109530311).
Step 2: 3,4-Dihydroxy-L-phenylalanine => Dopamine. 3,4-Dihydroxy-L-phenylalanine <=> Dopamine + CO2 (R02080, EC 4.1.1.28). Catalysed by aromatic-L-amino-acid/L-tryptophan decarboxylase: ddc (109531054).
Step 3: Dopamine => L-Noradrenaline. Dopamine + 2 Ascorbate + Oxygen <=> L-Noradrenaline + 2 Monodehydroascorbate + H2O (R02535, EC 1.14.17.1). Catalysed by dopamine beta-monooxygenase: dbh (109517071).
Step 4: L-Noradrenaline => L-Adrenaline. S-Adenosyl-L-methionine + L-Noradrenaline <=> S-Adenosyl-L-homocysteine + L-Adrenaline (R02533, EC 2.1.1.28). Catalysed by phenylethanolamine N-methyltransferase: pnmt (109513412).

Thyroid hormone biosynthesis, tyrosine => triiodothyronine/thyroxine (module M00043, complete in this genome):
Step 1: L-Tyrosine => 3-Iodo-L-tyrosine. Hydroiodic acid + 3-Iodo-L-tyrosine <=> Iodine + L-Tyrosine (R03539, EC 1.11.1.8). Catalysed by thyroid peroxidase: epx (109507502), 109530238.
Step 2: 3-Iodo-L-tyrosine => 3,5-Diiodo-L-tyrosine. Hydroiodic acid + 3,5-Diiodo-L-tyrosine <=> 3-Iodo-L-tyrosine + Iodine (R03973, EC 1.11.1.8). Catalysed by thyroid peroxidase: epx, 109530238.
Step 3: 3,5-Diiodo-L-tyrosine => Triiodothyronine. 3-Iodo-L-tyrosine + 3,5-Diiodo-L-tyrosine + Hydrogen peroxide <=> Triiodothyronine + Dehydroalanine + 2 H2O (R03953, EC 1.11.1.8). Catalysed by thyroid peroxidase: epx, 109530238.
Step 4: From the product of step 2: 3,5-Diiodo-L-tyrosine => Thyroxine. 2 3,5-Diiodo-L-tyrosine + Hydrogen peroxide <=> Thyroxine + Dehydroalanine + 2 H2O (R03208, EC 1.11.1.8). Catalysed by thyroid peroxidase: epx, 109530238.

Further reactions:
3,4-Dihydroxyphenylacetaldehyde => 3,4-Dihydroxyphenylacetate. 3,4-Dihydroxyphenylacetaldehyde + NAD+ + H2O <=> 3,4-Dihydroxyphenylacetate + NADH + H+ (R03300, EC 1.2.1.5). Catalysed by aldehyde dehydrogenase (NAD(P)+): aldh3b4 (109511573).
3,4-Dihydroxyphenylacetate => Homovanillate. S-Adenosyl-L-methionine + 3,4-Dihydroxyphenylacetate <=> S-Adenosyl-L-homocysteine + Homovanillate (R03304, EC 2.1.1.6). Catalysed by catechol O-methyltransferase: tomt (109525532), 109526256.
3,4-Dihydroxyphenylacetaldehyde => 3,4-Dihydroxyphenylacetate. 3,4-Dihydroxyphenylacetaldehyde + NADP+ + H2O <=> 3,4-Dihydroxyphenylacetate + NADPH + H+ (R03302, EC 1.2.1.5). Catalysed by aldehyde dehydrogenase (NAD(P)+): aldh3b4.
L-Dopachrome <=> 5,6-Dihydroxyindole-2-carboxylate (R03673, EC 5.3.3.12). Catalysed by dopachrome tautomerase: dct (109523392).
5,6-Dihydroxyindole-2-carboxylate => 5,6-Indolequinone-2-carboxylic acid. 2 5,6-Dihydroxyindole-2-carboxylate + Oxygen <=> 2 5,6-Indolequinone-2-carboxylic acid + 2 H2O (R08965, EC 1.14.18.-). Catalysed by tyrosinase-related protein 1: tyrp1b (109511534), 109520293.
5,6-Dihydroxyindole => Indole-5,6-quinone. 2 5,6-Dihydroxyindole + Oxygen <=> 2 Indole-5,6-quinone + 2 H2O (R04884, EC 1.14.18.1). Catalysed by tyrosinase: 109509733, tyr.
L-Tyrosine => Tyramine. L-Tyrosine <=> Tyramine + CO2 (R00736, EC 4.1.1.28). Catalysed by aromatic-L-amino-acid/L-tryptophan decarboxylase: ddc.
Tyramine => 4-Hydroxyphenylacetaldehyde. Tyramine + H2O + Oxygen <=> 4-Hydroxyphenylacetaldehyde + Ammonia + Hydrogen peroxide (R02382, EC 1.4.3.21, 1.4.3.4). Catalysed by monoamine oxidase: maoa (109520017); primary-amine oxidase: aoc2 (109508611).
4-Hydroxyphenylacetaldehyde <=> 4-Hydroxyphenylacetate. 4-Hydroxyphenylacetaldehyde + NAD+ + H2O <=> 4-Hydroxyphenylacetate + NADH + H+ (R02695, EC 1.2.1.5). Catalysed by aldehyde dehydrogenase (NAD(P)+): aldh3b4.
3-Fumarylpyruvate => Pyruvate + Fumarate. 3-Fumarylpyruvate + H2O <=> Fumarate + Pyruvate (R01085, EC 3.7.1.5). Catalysed by acylpyruvate hydrolase: fahd1 (109522729).
Gentisate aldehyde => 2,5-Dihydroxybenzoate. 2,5-Dihydroxybenzoate + Hydrogen peroxide <=> Gentisate aldehyde + Oxygen + H2O (R02657, EC 1.2.3.1). Catalysed by aldehyde oxidase: aox6 (109520227).
4-Hydroxyphenylacetaldehyde <=> 4-Hydroxyphenylacetate. 4-Hydroxyphenylacetaldehyde + NADP+ + H2O <=> 4-Hydroxyphenylacetate + NADPH + H+ (R02697, EC 1.2.1.5). Catalysed by aldehyde dehydrogenase (NAD(P)+): aldh3b4.
L-Tyrosine => Dopaquinone. 3,4-Dihydroxy-L-phenylalanine + L-Tyrosine + Oxygen <=> Dopaquinone + 3,4-Dihydroxy-L-phenylalanine + H2O (R02078, EC 1.14.18.1). Catalysed by tyrosinase: 109509733, tyr.
3-(4-Hydroxyphenyl)pyruvate <=> 2-Hydroxy-3-(4-hydroxyphenyl)propenoate (R03342, EC 5.3.2.1). Catalysed by phenylpyruvate tautomerase: mif (109524441), 109524442.
Dopamine => 3,4-Dihydroxyphenylacetaldehyde. Dopamine + H2O + Oxygen <=> 3,4-Dihydroxyphenylacetaldehyde + Ammonia + Hydrogen peroxide (R04300, EC 1.4.3.21, 1.4.3.4). Catalysed by monoamine oxidase: maoa; primary-amine oxidase: aoc2.
Dopamine => 3-Methoxytyramine. S-Adenosyl-L-methionine + Dopamine <=> S-Adenosyl-L-homocysteine + 3-Methoxytyramine (R04301, EC 2.1.1.6). Catalysed by catechol O-methyltransferase: tomt, 109526256.
3-Methoxytyramine => 3-Methoxy-4-hydroxyphenylacetaldehyde. 3-Methoxytyramine + H2O + Oxygen <=> 3-Methoxy-4-hydroxyphenylacetaldehyde + Hydrogen peroxide + Ammonia (R04890, EC 1.4.3.4). Catalysed by monoamine oxidase: maoa.
3-Methoxy-4-hydroxyphenylacetaldehyde => Homovanillate. 3-Methoxy-4-hydroxyphenylacetaldehyde + NAD+ + H2O <=> Homovanillate + NADH + H+ (R04888, EC 1.2.1.5). Catalysed by aldehyde dehydrogenase (NAD(P)+): aldh3b4.
3-Methoxy-4-hydroxyphenylacetaldehyde => Homovanillate. 3-Methoxy-4-hydroxyphenylacetaldehyde + NADP+ + H2O <=> Homovanillate + NADPH + H+ (R04889, EC 1.2.1.5). Catalysed by aldehyde dehydrogenase (NAD(P)+): aldh3b4.
L-Noradrenaline => 3,4-Dihydroxymandelaldehyde. L-Noradrenaline + H2O + Oxygen <=> 3,4-Dihydroxymandelaldehyde + Ammonia + Hydrogen peroxide (R02532, EC 1.4.3.4). Catalysed by monoamine oxidase: maoa.
3,4-Dihydroxymandelaldehyde <=> 3,4-Dihydroxymandelate. 3,4-Dihydroxymandelaldehyde + NAD+ + H2O <=> 3,4-Dihydroxymandelate + NADH + H+ (R04882, EC 1.2.1.5). Catalysed by aldehyde dehydrogenase (NAD(P)+): aldh3b4.
3,4-Dihydroxymandelate <=> 3-Methoxy-4-hydroxymandelate. S-Adenosyl-L-methionine + 3,4-Dihydroxymandelate <=> S-Adenosyl-L-homocysteine + 3-Methoxy-4-hydroxymandelate (R04887, EC 2.1.1.6). Catalysed by catechol O-methyltransferase: tomt, 109526256.
3,4-Dihydroxymandelaldehyde <=> 3,4-Dihydroxymandelate. 3,4-Dihydroxymandelaldehyde + NADP+ + H2O <=> 3,4-Dihydroxymandelate + NADPH + H+ (R04883, EC 1.2.1.5). Catalysed by aldehyde dehydrogenase (NAD(P)+): aldh3b4.
L-Noradrenaline => L-Normetanephrine. S-Adenosyl-L-methionine + L-Noradrenaline <=> S-Adenosyl-L-homocysteine + L-Normetanephrine (R02534, EC 2.1.1.6). Catalysed by catechol O-methyltransferase: tomt, 109526256.
L-Normetanephrine => 3-Methoxy-4-hydroxyphenylglycolaldehyde. L-Normetanephrine + H2O + Oxygen <=> 3-Methoxy-4-hydroxyphenylglycolaldehyde + Ammonia + Hydrogen peroxide (R04893, EC 1.4.3.4). Catalysed by monoamine oxidase: maoa.
3-Methoxy-4-hydroxyphenylglycolaldehyde => 3-Methoxy-4-hydroxymandelate. 3-Methoxy-4-hydroxyphenylglycolaldehyde + NAD+ + H2O <=> 3-Methoxy-4-hydroxymandelate + NADH + H+ (R04891, EC 1.2.1.5). Catalysed by aldehyde dehydrogenase (NAD(P)+): aldh3b4.
3-Methoxy-4-hydroxyphenylglycolaldehyde => 3-Methoxy-4-hydroxymandelate. 3-Methoxy-4-hydroxyphenylglycolaldehyde + NADP+ + H2O <=> 3-Methoxy-4-hydroxymandelate + NADPH + H+ (R04892, EC 1.2.1.5). Catalysed by aldehyde dehydrogenase (NAD(P)+): aldh3b4.
L-Adrenaline => 3,4-Dihydroxymandelaldehyde. L-Adrenaline + H2O + Oxygen <=> 3,4-Dihydroxymandelaldehyde + Methylamine + Hydrogen peroxide (R02919, EC 1.4.3.4). Catalysed by monoamine oxidase: maoa.
L-Adrenaline => L-Metanephrine. S-Adenosyl-L-methionine + L-Adrenaline <=> S-Adenosyl-L-homocysteine + L-Metanephrine (R02920, EC 2.1.1.6). Catalysed by catechol O-methyltransferase: tomt, 109526256.
L-Metanephrine => 3-Methoxy-4-hydroxyphenylglycolaldehyde. L-Metanephrine + H2O + Oxygen <=> 3-Methoxy-4-hydroxyphenylglycolaldehyde + Hydrogen peroxide + Methylamine (R04894, EC 1.4.3.4). Catalysed by monoamine oxidase: maoa.
3,4-Dihydroxyphenylethyleneglycol <=> 3,4-Dihydroxymandelaldehyde. 3,4-Dihydroxyphenylethyleneglycol + NAD+ <=> 3,4-Dihydroxymandelaldehyde + NADH + H+ (R04880, EC 1.1.1.1). Catalysed by S-(hydroxymethyl)glutathione dehydrogenase / alcohol dehydrogenase: 109522860, 109524414.
3,4-Dihydroxyphenylethyleneglycol => 3-Methoxy-4-hydroxyphenylethyleneglycol. S-Adenosyl-L-methionine + 3,4-Dihydroxyphenylethyleneglycol <=> S-Adenosyl-L-homocysteine + 3-Methoxy-4-hydroxyphenylethyleneglycol (R04881, EC 2.1.1.6). Catalysed by catechol O-methyltransferase: tomt, 109526256.

Compounds on the reference map, across all species:
Pyruvate; Succinate; L-Tyrosine; Fumarate; Phenol; Acetoacetate; Succinate semialdehyde; 3,4-Dihydroxy-L-phenylalanine; Tyramine; Hydroquinone; Homogentisate; L-Noradrenaline; 2,5-Dihydroxybenzoate; 4-Hydroxyphenylacetate; L-Adrenaline; 4-Coumarate; Dopaquinone; 4-Maleylacetoacetate; 3,5-Diiodo-L-tyrosine; 4-Fumarylacetoacetate; 3,4-Dihydroxyphenylacetate; 3-(4-Hydroxyphenyl)pyruvate; Maleic acid; L-Dopachrome; Thyroxine; Rosmarinate; Maleylpyruvate; N-Methyltyramine; Triiodothyronine; 3-Fumarylpyruvate; 3-Iodo-L-tyrosine; 2-Oxohept-3-enedioate; 4-Chlorophenylacetate; Dopamine; 4-Hydroxyphenylacetaldehyde; (R)-3-(4-Hydroxyphenyl)lactate; 3,4-Dihydroxyphenylacetaldehyde; 3-(3,4-Dihydroxyphenyl)pyruvate; 5-Carboxy-2-oxohept-3-enedioate; 5,6-Dihydroxyindole-2-carboxylate; 5-Carboxymethyl-2-hydroxymuconate; 3-Amino-3-(4-hydroxyphenyl)propanoate; 2-Hydroxy-5-carboxymethylmuconate semialdehyde; 4-(L-Alanin-3-yl)-2-hydroxy-cis,cis-muconate 6-semialdehyde; 5-(L-Alanin-3-yl)-2-hydroxy-cis,cis-muconate 6-semialdehyde; 4-Hydroxyphenylacetyl-CoA; 2-Hydroxy-3-(4-hydroxyphenyl)propenoate; 3,4-Dihydroxyphenylethyleneglycol; 3,4-Dihydroxymandelaldehyde; 5,6-Dihydroxyindole; Indole-5,6-quinone; 3,4-Dihydroxymandelate; 3-Methoxy-4-hydroxyphenylacetaldehyde; Homovanillate; 3-Methoxy-4-hydroxyphenylglycolaldehyde; 3-Methoxy-4-hydroxymandelate; Gentisate aldehyde; 3-Methoxytyramine; L-Metanephrine; L-Normetanephrine; 3-Hydroxyphenylacetate; 3-Methoxy-4-hydroxyphenylethyleneglycol; 4-Hydroxyphenylacetylglutamic acid; p-Hydroxyphenylacetylglycine; 2-Hydroxyhepta-2,4-dienedioate; 2-Carboxy-2,3-dihydro-5,6-dihydroxyindole; 4-Hydroxyphenylethanol; Salidroside; Stizolobate; Stizolobinate; Hordenine; 2,4-Dihydroxyhept-2-enedioate; 3,4-Dihydroxyphenylpropanoate; Cysteinyldopa; Phaeomelanin; Eumelanin; 5,6-Indolequinone-2-carboxylic acid; (R)-3-(3,4-Dihydroxyphenyl)lactate; Atromentin

Modules complete in this genome:
Thyroid hormone biosynthesis, tyrosine => triiodothyronine/thyroxine (M00043)
Catecholamine biosynthesis, tyrosine => dopamine => noradrenaline => adrenaline (M00042)
Tyrosine degradation, tyrosine => homogentisate (M00044)

Related pathways:
Citrate cycle (TCA cycle); Phenylalanine metabolism; Phenylalanine, tyrosine and tryptophan biosynthesis; Pyruvate metabolism; Butanoate metabolism
